Urate degradation in Rhodococcus erythropolis PR4

Class: Purine metabolism. Proteins placed by automatic annotation (unreviewed entries).

Sub-pathway: (S)-allantoin from urate
Step 1 of 3: factor independent urate hydroxylase (EC 1.7.3.3). Genes: RER_21140 (C0ZWT7)
  urate + O2 + H2O = 5-hydroxyisourate + H2O2 [RHEA:21368]
